Organism: Zostera marina
Source: MapMan bin assignment (PLAZA 5.0)

A-class protein (1):
Zosma01g16030

B-G-class protein (6):
Zosma01g16660, Zosma01g17790, Zosma01g19020, Zosma03g13530, Zosma05g01580, Zosma05g06130

H-class protein (1):
Zosma05g30460

MapMan bin: Vesicle trafficking > post-Golgi trafficking > vesicle tethering > RAB-GTPase membrane association > RAB-GDI displacement factor (GDF) activities
Identifier: 22.3.4.4.3
Parent bin: Vesicle trafficking > post-Golgi trafficking > vesicle tethering > RAB-GTPase membrane association
Child terms with annotated genes: Vesicle trafficking > post-Golgi trafficking > vesicle tethering > RAB-GTPase membrane association > RAB-GDI displacement factor (GDF) activities > A-class Rab-GDF protein (1); Vesicle trafficking > post-Golgi trafficking > vesicle tethering > RAB-GTPase membrane association > RAB-GDI displacement factor (GDF) activities > B-G-class Rab-GDF protein (6); Vesicle trafficking > post-Golgi trafficking > vesicle tethering > RAB-GTPase membrane association > RAB-GDI displacement factor (GDF) activities > H-class Rab-GDF protein (1)
